One subsystem of EMBL GEMs Listeria fleischmannii subsp coloradonensis TTU M1 001, a genome-scale metabolic model of Listeria fleischmannii subsp coloradonensis TTU M1 001: 12 reactions and 13 genes.
The model file names no subsystems; reactions are grouped by the subsystem or pathway that their identifiers have in BiGG, VMH, KEGG or MetaCyc, so a group may be only a fragment of its pathway.

- L-Aspartate + ATP <=> 4-Phospho-L-aspartate + ADP in the cytosol. Aspartate kinase (EC 2.7.2.4), encoded by WP_007544434.1 or WP_007546020.1 or WP_007546460.1.
- L-Aspartate 4-semialdehyde + Nicotinamide adenine dinucleotide phosphate + Phosphate <=> 4-Phospho-L-aspartate + H+ + Nicotinamide adenine dinucleotide phosphate - reduced in the cytosol. Aspartate-semialdehyde dehydrogenase (EC 1.2.1.11), encoded by WP_007544436.1.
- L-Allo-threonine + Nicotinamide adenine dinucleotide phosphate <=> L-2-Amino-3-oxobutanoate + H+ + Nicotinamide adenine dinucleotide phosphate - reduced in the cytosol. L-allo-threonine dehydrogenase (EC 1.1.1.381), encoded by WP_007547300.1.
- L-Homoserine + Nicotinamide adenine dinucleotide phosphate <=> L-Aspartate 4-semialdehyde + H+ + Nicotinamide adenine dinucleotide phosphate - reduced in the cytosol. Homoserine dehydrogenase (NADPH) (EC 1.1.1.3), encoded by WP_007543090.1.
- L-Aspartate 4-semialdehyde + Pyruvate => 2,3-Dihydrodipicolinate + H+ + 2 H2O in the cytosol. Dihydrodipicolinate synthase, encoded by WP_007544432.1.
- 2,3-Dihydrodipicolinate + H+ + Nicotinamide adenine dinucleotide phosphate - reduced => Nicotinamide adenine dinucleotide phosphate + 2,3,4,5-Tetrahydrodipicolinate in the cytosol. Dihydrodipicolinate reductase (NADPH) (EC 1.3.1.26), encoded by WP_099048757.1.
- H2O + Succinyl-CoA + 2,3,4,5-Tetrahydrodipicolinate => Coenzyme A + N-Succinyl-2-L-amino-6-oxoheptanedioate in the cytosol. Tetrahydrodipicolinate succinylase (EC 2.3.1.117), encoded by WP_007543905.1 or WP_007547374.1.
- 2-Oxoglutarate + N-Succinyl-LL-2,6-diaminoheptanedioate <=> L-Glutamate + N-Succinyl-2-L-amino-6-oxoheptanedioate in the cytosol. Succinyldiaminopimelate transaminase (EC 2.6.1.17), no gene assigned.
- ATP + L-Homoserine => ADP + H+ + O-Phospho-L-homoserine in the cytosol. Homoserine kinase (EC 2.7.1.39), encoded by WP_007543084.1.
- H2O + O-Phospho-L-homoserine => Phosphate + L-Threonine in the cytosol. Threonine synthase (EC 4.2.3.1), no gene assigned.
- H2O + N-Succinyl-LL-2,6-diaminoheptanedioate => LL-2,6-Diaminoheptanedioate + Succinate in the cytosol. Succinyl-diaminopimelate desuccinylase (EC 3.5.1.18), encoded by WP_007543852.1.
- LL-2,6-Diaminoheptanedioate <=> Meso-2,6-Diaminoheptanedioate in the cytosol. Diaminopimelate epimerase (EC 5.1.1.7), encoded by WP_007547066.1.

Subsystem: Threonine and Lysine Metabolism